# Antigen processing and presentation - Pteropus vampyrus (large flying fox)
KEGG pathway pvp04612
Organism: Pteropus vampyrus (large flying fox) (Eukaryotes > Animals > Mammals > Chiroptera)
Derived from the reference map by orthology, which does not show that the pathway is active here.
Class: Organismal Systems > Immune system

Interactions and regulation (reference wiring, genes placed by orthology)
IFNG activates PSME1/PSME3/105310983 [PSME2].
TNF activates PSME1/PSME3/105310983 [PSME2].
TAPBP binds 105293481 [MHC1] group (105293481 [MHC1], 105305341 [MHC1], 105309601 [MHC1], 105309848 [MHC1], 105309864 [MHC1], 105310129 [MHC1], 105311725 [MHC1]) and TAP1/TAP2.
105293481 [MHC1] group changes state to 105293481 [MHC1] group.
105293481 [MHC1] group activates 105295893 [KLRD1] group (105295893 [KLRD1], 105296007 [KLRD1], 105306757 [KLRD1], 105306761 [KLRD1], 105309603 [KLRD1], 105306760 [KLRC1], 105306762 [KLRC1], 105306764 [KLRC1], 105306765 [KLRC1], 105307982 [KLRC1], 111732434 [KLRC1], 111732435 [KLRC1]).
CD8A/CD8B binds 105293481 [MHC1] group.
LGMN activates CD74.
CD74 changes state to CD74.
CTSB group (CTSB, CTSS, 105306474 [CTSL], 105306921 [CTSL], 105308899 [CTSL]) activates CD74.
105300960 [MHC2] group (105300960 [MHC2], 105300961 [MHC2], 105300962 [MHC2], 105300964 [MHC2], 105300969 [MHC2], 105300971 [MHC2], 105300973 [MHC2], 105301004 [MHC2], 105301039 [MHC2], 105305274 [MHC2], 105305333 [MHC2], 105309227 [MHC2], 105310204 [MHC2], 105310338 [MHC2]) activates CD74.
CD4 binds 105300960 [MHC2] group.
105290922 [CIITA] activates RFX5/RFXANK/RFXAP, CREB1 and NFYA/NFYB/NFYC.
105300960 [MHC2] group changes state to 105300960 [MHC2] group.

Genes
NFYA (105288416): nuclear transcription factor Y subunit alpha isoform X1 [K08064]
HSP90AB1 (105288497): heat shock protein HSP 90-beta [K04079]
PDIA3 (105288697): protein disulfide-isomerase A3 [K08056; EC 5.3.4.1]
B2M (105288712): beta-2-microglobulin isoform X2 [K08055]
105290922: MHC class II transactivator [K08060; EC 2.7.11.1]
CTSB (105291573): cathepsin B [K01363; EC 3.4.22.1]
RFXAP (105293314): regulatory factor X-associated protein [K08063]
105293481: H-2 class I histocompatibility antigen, Q10 alpha chain-like isoform X3 [K06751]
HSPA4 (105293561): heat shock 70 kDa protein 4 [K09489]
HSPA5 (105294857): 78 kDa glucose-regulated protein [K09490; EC 5.6.1.10]
105295893: killer cell lectin-like receptor subfamily D member 1 [K06516]
CD4 (105295953): T-cell surface glycoprotein CD4 [K06454]
TAPBPL (105295974): tapasin-related protein isoform X1 [K28445]
105296007: killer cell lectin-like receptor subfamily D member 1 [K06516]
RFXANK (105296567): DNA-binding protein RFXANK isoform X1 [K08062]
IFI30 (105296604): gamma-interferon-inducible lysosomal thiol reductase isoform X1 [K08059]
CREB1 (105298404): cyclic AMP-responsive element-binding protein 1 isoform X1 [K05870]
HSP90AA1 (105299280): heat shock protein HSP 90-alpha [K04079]
CD74 (105299445): HLA class II histocompatibility antigen gamma chain [K06505]
CANX (105299968): calnexin [K08054]
LGMN (105300792): LOW QUALITY PROTEIN: legumain [K01369; EC 3.4.22.34]
105300960: HLA class II histocompatibility antigen, DQ alpha 2 chain-like [K06752]
105300961: HLA class II histocompatibility antigen, DQ beta 1 chain isoform X1 [K06752]
105300962: HLA class II histocompatibility antigen, DQ alpha 2 chain-like [K06752]
105300964: HLA class II histocompatibility antigen, DO beta chain [K06752]
TAP1 (105300966): antigen peptide transporter 1 isoform X1 [K05653; EC 7.4.2.14]
105300969: HLA class II histocompatibility antigen, DM beta chain [K06752]
105300971: HLA class II histocompatibility antigen, DM alpha chain isoform X3 [K06752]
105300973: HLA class II histocompatibility antigen, DO alpha chain isoform X1 [K06752]
TAPBP (105300989): tapasin isoform X1 [K08058]
105301004: LOW QUALITY PROTEIN: DLA class II histocompatibility antigen, DR-1 beta chain-like [K06752]
TAP2 (105301037): antigen peptide transporter 2 [K05654; EC 7.4.2.14]
105301039: LOW QUALITY PROTEIN: HLA class II histocompatibility antigen, DP beta 1 chain [K06752]
IFNG (105301262): interferon gamma [K04687]
CD8A (105302299): T-cell surface glycoprotein CD8 alpha chain [K06458]
CD8B (105302300): T-cell surface glycoprotein CD8 beta chain [K06459]
CTSS (105303820): cathepsin S isoform X1 [K01368; EC 3.4.22.27]
RFX5 (105303840): DNA-binding protein RFX5 isoform X2 [K08061]
NFYC (105304042): nuclear transcription factor Y subunit gamma isoform X2 [K08066]
105305274: HLA class II histocompatibility antigen, DR alpha chain [K06752]
105305304: heat shock 70 kDa protein 1-like [K03283]
TNF (105305325): tumor necrosis factor [K03156]
105305333: DLA class II histocompatibility antigen, DR-1 beta chain [K06752]
105305341: HLA class I histocompatibility antigen, B-14 alpha chain-like [K06751]
PSME3 (105306269): proteasome activator complex subunit 3 isoform X1 [K06698]
105306474: LOW QUALITY PROTEIN: cathepsin L1-like [K01365; EC 3.4.22.15]
105306757: killer cell lectin-like receptor subfamily D member 1 [K06516]
105306760: killer cell lectin-like receptor subfamily C1 [K06541]
105306761: killer cell lectin-like receptor subfamily D member 1 [K06516]
105306762: killer cell lectin-like receptor subfamily C1 [K06541]
105306764: killer cell lectin-like receptor subfamily C1 [K06541]
105306765: killer cell lectin-like receptor subfamily C1 [K06541]
105306921: cathepsin L1-like isoform X1 [K01365; EC 3.4.22.15]
CALR (105307175): calreticulin [K08057]
HSPA8 (105307477): heat shock cognate 71 kDa protein [K03283]
105307982: killer cell lectin-like receptor subfamily C1 [K06541]
HSPA2 (105308488): heat shock-related 70 kDa protein 2 [K26598]
105308899: cathepsin L1 [K01365; EC 3.4.22.15]
105309227: HLA class II histocompatibility antigen, DR beta 5 chain-like [K06752]
105309601: patr class I histocompatibility antigen, A-2 alpha chain-like [K06751]
105309603: killer cell lectin-like receptor subfamily D member 1 [K06516]
105309848: HLA class I histocompatibility antigen, B-38 alpha chain-like isoform X2 [K06751]
105309864: HLA class I histocompatibility antigen, B-54 alpha chain-like [K06751]
105310129: HLA class I histocompatibility antigen, B-40 alpha chain-like [K06751]
105310204: SLA class II histocompatibility antigen, DQ haplotype D alpha chain-like [K06752]
105310338: HLA class II histocompatibility antigen, DQ beta 1 chain-like [K06752]
NFYB (105310778): nuclear transcription factor Y subunit beta isoform X1 [K08065]
PSME1 (105310885): proteasome activator complex subunit 1 [K06696]
105310983: proteasome activator subunit 2 (PA28 beta) [K06697]
105311725: HLA class I histocompatibility antigen, B-54 alpha chain-like [K06751]
111732434: killer cell lectin-like receptor subfamily C1 [K06541]
111732435: killer cell lectin-like receptor subfamily C1 [K06541]

Related pathways
Proteasome; Natural killer cell mediated cytotoxicity; T cell receptor signaling pathway
